Organism: Mus musculus (translated from human by orthology)

Regulation collected from pathway and interaction resources:
- Nedd4 (E3 ubiquitin-protein ligase NEDD4) activates [this gene product] [BioGRID, HINT, Lit-BM-17, SIGNOR, SPIKE; PMID 17116753, 21765395, 33961781, 15231748, 19953087]
- Itch (E3 ubiquitin-protein ligase Itchy) inhibits [this gene product] [HINT, SIGNOR; PMID 22009753, 33961781]
- Myc (Myc proto-oncogene protein) inhibits [this gene product] [SPIKE; PMID 17093053]
- Signalling regulators without a cited paper, each activates [this gene product]: Gga3 [Wang]
- Ar (Androgen receptor) regulates transcription of [this gene product] [HTRIdb; PMID 20610535]
- Binding partners, no direction known: Ankrd13a [HPRD, SPIKE; PMID 15231748]; Dcun1d1 [HPRD, SPIKE; PMID 15231748]; Dcun1d1 [HPRD, SPIKE; PMID 15231748]; Epn1 [HPRD, SPIKE; PMID 15231748]; Epn3 [HPRD, SPIKE; PMID 15231748]; Eps15 [HPRD, SPIKE; PMID 15231748]; Hey1 [HPRD, SPIKE; PMID 15231748]; Heyl [HPRD, SPIKE; PMID 15231748]; Nedd4l [HINT, HPRD, SPIKE; PMID 33961781, 15231748]; Rnf168 [HPRD, SPIKE; PMID 15231748]; Smurf2 [HPRD, InnateDB, SPIKE; PMID 15231748]; Tnfaip3 [HINT, HPRD, Lit-BM-17, SPIKE; PMID 22733818, 15231748]; Tom1l2 [HPRD, SPIKE; PMID 15231748]; Uba52 [HPRD, SPIKE; PMID 15231748]; Usp13 [HPRD, SPIKE; PMID 15231748]; Wwp1 [HPRD, SPIKE; PMID 15231748, 16713569]

Target: Laptm5
Identifier: Q61168
Protein name: Lysosomal-associated transmembrane protein 5